UDP-alpha-D-glucuronate biosynthesis in Mycobacterium angelicum

Class: Nucleotide-sugar biosynthesis. Proteins placed by automatic annotation (unreviewed entries).

Sub-pathway: UDP-alpha-D-glucuronate from UDP-alpha-D-glucose
Step 1 of 1: UDP-glucose 6-dehydrogenase (EC 1.1.1.22). Genes: BST12_23805 (A0A1W9ZES6)
  UDP-alpha-D-glucose + 2 NAD(+) + H2O = UDP-alpha-D-glucuronate + 2 NADH + 3 H(+) [RHEA:23596]
